Organism: Ceraceosorus guamensis. Proteins placed by automatic annotation (unreviewed entries).

Sub-pathway: all-trans-phytoene from geranylgeranyl diphosphate
Step 1 of 1: 15-cis-phytoene synthase (EC 2.5.1.32); lycopene beta-cyclase (EC 5.5.1.19). Genes: IE81DRAFT_323147 (A0A316VYQ6)
  2 (2E,6E,10E)-geranylgeranyl diphosphate = 15-cis-phytoene + 2 diphosphate [RHEA:34475]
  gamma-carotene = all-trans-beta-carotene [RHEA:32239]
  all-trans-lycopene = gamma-carotene [RHEA:32219]

Pathway: phytoene biosynthesis (carotenoid biosynthesis) in Ceraceosorus guamensis.
